L-leucine degradation in Trypanosoma equiperdum

Class: Amino-acid degradation. Proteins placed by automatic annotation (unreviewed entries).

Sub-pathway: (S)-3-hydroxy-3-methylglutaryl-CoA from 3-isovaleryl-CoA
Step 2 of 3: methylcrotonoyl-CoA carboxylase (EC 6.4.1.4). Genes: TEOVI_000233800 (A0A1G4IEH3)
  3-methylbut-2-enoyl-CoA + hydrogencarbonate + ATP = 3-methyl-(2E)-glutaconyl-CoA + ADP + phosphate + H(+) [RHEA:13589]
